A KEGG organism pathway
Organism: Besnoitia besnoiti (Eukaryotes > Protists > Alveolates > Apicomplexans)
Projected from a reference pathway through KEGG orthologs, so not all of it need apply to this organism.
Only part of this genome's gene assignments is listed here.

[Reactions]
Starch => D-Glucose 1-phosphate. Starch + Orthophosphate <=> Amylose + D-Glucose 1-phosphate (R02111, EC 2.4.1.1). Catalysed by glycogen phosphorylase: BESB_072170.
D-Glucose => D-Glucose 6-phosphate. ATP + D-Glucose <=> ADP + D-Glucose 6-phosphate (R00299, EC 2.7.1.1). Catalysed by hexokinase: BESB_048730.
D-Fructose => D-Fructose 6-phosphate. ATP + D-Fructose <=> ADP + D-Fructose 6-phosphate (R00760, EC 2.7.1.1). Catalysed by hexokinase: BESB_048730.

This pathway is Starch and sucrose metabolism - Besnoitia besnoiti.
KEGG pathway bbes00500
Class: Metabolism > Carbohydrate metabolism
